Solute transport > carrier-mediated transport > CPA superfamily > CPA-2 family > proton:monovalent cation antiporter (CHX)
Lonicera japonica, MapMan bin assignment (PLAZA 5.0)

Identifier: 24.2.8.2.1
Parent bin: Solute transport > carrier-mediated transport > CPA superfamily > CPA-2 family

Genes assigned to this bin (25):
- Lj7A692T64
- Lj7A576T80
- Lj2A489G51
- Lj7C612G7
- Lj2C1093T1
- Lj4C836G8
- Lj8A59T32
- Lj2A1094T31
- Lj1C962G18
- Lj8A259T65
- Lj7C612G6
- Lj1A1185T64
- Lj1A1185T65
- Lj2A3G34
- Lj9A469G61
- Lj2A214T79
- Lj3A842T59
- Lj8C59T6
- Lj2A174T88
- Lj1C125T9
- Lj8A214T70
- Lj2C66T16
- Lj2A1094G36
- Lj2C98G3
- Lj8C214G2
